Malonyl-CoA biosynthesis in Leishmania enriettii

Class: Lipid metabolism. Proteins placed by automatic annotation (unreviewed entries).

Sub-pathway: malonyl-CoA from acetyl-CoA
Step 1 of 1: biotin carboxylase (EC 6.3.4.14); acetyl-CoA carboxylase (EC 6.4.1.2). Genes: CUR178_02870 (A0A836GHF4)
  N(6)-biotinyl-L-lysyl-[protein] + hydrogencarbonate + ATP = N(6)-carboxybiotinyl-L-lysyl-[protein] + ADP + phosphate + H(+) [RHEA:13501]
  hydrogencarbonate + acetyl-CoA + ATP = malonyl-CoA + ADP + phosphate + H(+) [RHEA:11308]
